Organism: Callithrix jacchus

Receptors in cell-cell communication lists:
1. PTH1R: listed by ConnectomeDB2025; inferred from the human pair; PMID 11159842
2. PTH2R: listed by ConnectomeDB2025; inferred from the human pair; PMID 10854439, 11159842, 11602681

Ligand: PTH2